A KEGG organism pathway
Organism: Hylobates moloch (silvery gibbon) (Eukaryotes > Animals > Mammals > Primates)
Genes are placed on KEGG's reference pathway by orthology. The organism may not use every step.

Interactions and regulation (reference wiring, genes placed by orthology)
* Key: -> activation, -| inhibition, => induced expression, =| repressed expression, --- binding, -+- dissociation, ..> indirect effect, -/- lost interaction, ... state change.
* L-Adrenaline -> ADRB1/ADRB2/ADRB3
* ADRB1/ADRB2/ADRB3 -> 116463273 [GNAS] group (116463273 [GNAS], 116463274 [GNAS], 116463360 [GNAS], 116463361 [GNAS], 116812065 [GNAS])
* 116463273 [GNAS] group -> ADCY5/ADCY6
* ADCY5/ADCY6 -> 3',5'-Cyclic AMP
* 3',5'-Cyclic AMP -> PRKACG/PRKACB/PRKACA
* PRKACG/PRKACB/PRKACA -> CREB1; KCNMA1
* CREB1 => REN
* L-Noradrenaline -> ADRB1/ADRB2/ADRB3
* Prostaglandin E2 -> PTGER2/PTGER4
* PTGER2/PTGER4 -> 116463273 [GNAS] group
* Adenosine -> ADORA1
* ADORA1 -> GNAI3 group (GNAI3, GNAI1, 116464223 [GNAI], 116464225 [GNAI])
* GNAI3 group -| ADCY5/ADCY6
* ADCYAP1 -> ADCYAP1R1
* ADCYAP1R1 -> 116463273 [GNAS] group
* AQP1 -> PTGER2/PTGER4 (indirect effect)
* Calcium cation -| ADCY5/ADCY6
* AGTR1 -> Angiotensin II
* AGTR1 -> GNAQ
* GNAQ -> PLCB4 group (PLCB4, PLCB1, PLCB3, PLCB2)
* PLCB4 group -> D-myo-Inositol 1,4,5-trisphosphate
* D-myo-Inositol 1,4,5-trisphosphate -> ITPR1/ITPR2/ITPR3
* Calcium cation -> PDE1B/PDE1A/PDE1C; CALML5 group (CALML5, CALML3, CALM3, CALML4, CALM2, CALM1, CALML6, 116466871 [CALM], 116467516 [CALM])
* CALML5 group -> PPP3CB group (PPP3CB, PPP3CC, PPP3CA, PPP3R2, PPP3R1)
* Nitric oxide -> GUCY1A1 group (GUCY1A1, GUCY1A2, GUCY1B1, 116467487 [GUCY1B])
* GUCY1A1 group -> 3',5'-Cyclic GMP
* 3',5'-Cyclic GMP -| PDE3A/PDE3B
* NPPA -> NPR1
* NPR1 -> 3',5'-Cyclic GMP

Genes
* 116458382: LOW QUALITY PROTEIN: angiotensin-converting enzyme-like protein Ace3 [K01283; EC 3.4.15.1]
* 116458677: angiotensin-converting enzyme isoform X3 [K01283; EC 3.4.15.1]
* CTSB (116473814): cathepsin B isoform X1 [K01363; EC 3.4.22.1]
* REN (116457627): renin [K01380; EC 3.4.23.15]
* 116466871: calmodulin-1-like [K02183]
* 116467516: uncharacterized protein LOC116467516 [K02183]
* CALML5 (116474613): calmodulin-like protein 5 [K02183]
* CALML3 (116474621): calmodulin-like protein 3 [K02183]
* CALM3 (116478308): calmodulin-3 [K02183]
* CALML4 (116482339): calmodulin-like protein 4 isoform X1 [K02183]
* CALM2 (116483146): calmodulin-2 isoform X1 [K02183]
* CALM1 (116485193): calmodulin-1 isoform X2 [K02183]
* CALML6 (116813883): calmodulin-like protein 6 [K02183]
* ADRB1 (116483376): beta-1 adrenergic receptor [K04141]
* ADRB2 (116471691): beta-2 adrenergic receptor [K04142]
* ADRB3 (116461788): beta-3 adrenergic receptor [K04143]
* AGTR1 (116480239): type-1 angiotensin II receptor [K04166]
* PTGER2 (116485006): prostaglandin E2 receptor EP2 subtype [K04259]
* PTGER4 (116456558): prostaglandin E2 receptor EP4 subtype isoform X2 [K04261]
* ADORA1 (116457382): adenosine receptor A1 isoform X1 [K04265]
* PRKACG (116458418): LOW QUALITY PROTEIN: cAMP-dependent protein kinase catalytic subunit gamma [K04345; EC 2.7.11.11]
* PRKACB (116469844): cAMP-dependent protein kinase catalytic subunit beta isoform X1 [K04345; EC 2.7.11.11]
* PRKACA (116478588): cAMP-dependent protein kinase catalytic subunit alpha isoform X1 [K04345; EC 2.7.11.11]
* PPP3CB (116459475): serine/threonine-protein phosphatase 2B catalytic subunit beta isoform isoform X1 [K04348; EC 3.1.3.16]
* PPP3CC (116461844): serine/threonine-protein phosphatase 2B catalytic subunit gamma isoform isoform X1 [K04348; EC 3.1.3.16]
* PPP3CA (116483814): protein phosphatase 3 catalytic subunit alpha isoform X1 [K04348; EC 3.1.3.16]
* ADCYAP1R1 (116812590): pituitary adenylate cyclase-activating polypeptide type I receptor isoform X2 [K04587]
* 116464223: guanine nucleotide-binding protein G(i) subunit alpha-2 isoform X1 [K04630]
* 116464225: guanine nucleotide-binding protein G(i) subunit alpha-2 [K04630]
* GNAI3 (116469652): guanine nucleotide-binding protein G(i) subunit alpha-3 [K04630]
* GNAI1 (116814165): guanine nucleotide-binding protein G(i) subunit alpha-1 [K04630]
* 116463273: guanine nucleotide-binding protein G(s) subunit alpha isoforms XLas isoform X1 [K04632]
* 116463274: neuroendocrine secretory protein 55 [K04632]
* 116463360: guanine nucleotide-binding protein G(s) subunit alpha isoforms XLas isoform X1 [K04632]
* 116463361: neuroendocrine secretory protein 55 [K04632]
* 116812065: guanine nucleotide-binding protein G(s) subunit alpha [K04632]
* GNAQ (116475178): guanine nucleotide-binding protein G(q) subunit alpha [K04634]
* CACNA1C (116472525): voltage-dependent L-type calcium channel subunit alpha-1C isoform X1 [K04850]
* CACNA1D (116473372): voltage-dependent L-type calcium channel subunit alpha-1D isoform X9 [K04851]
* CACNA1F (116811686): voltage-dependent L-type calcium channel subunit alpha-1F isoform X1 [K04853]
* CACNA1S (116457338): voltage-dependent L-type calcium channel subunit alpha-1S [K04857]
* KCNMA1 (116459993): calcium-activated potassium channel subunit alpha-1 isoform X1 [K04936]
* ITPR1 (116466681): inositol 1,4,5-trisphosphate receptor type 1 isoform X1 [K04958]
* ITPR2 (116472793): inositol 1,4,5-trisphosphate receptor type 2 [K04959]
* ITPR3 (116459671): inositol 1,4,5-trisphosphate receptor type 3 isoform X1 [K04960]
* KCNJ2 (116483602): inward rectifier potassium channel 2 [K04996]
* CLCA1 (116469819): calcium-activated chloride channel regulator 1 [K05027]
* CLCA2 (116469820): calcium-activated chloride channel regulator 2 isoform X1 [K05028]
* 116469816: calcium-activated chloride channel regulator 3/4 [K05030]
* 116463279: endothelin-3 [K05227]
* 116463365: endothelin-3 [K05227]
* ADCYAP1 (116468695): LOW QUALITY PROTEIN: pituitary adenylate cyclase-activating polypeptide [K05262]
* PLCB4 (116461202): 1-phosphatidylinositol 4,5-bisphosphate phosphodiesterase beta-4 isoform X1 [K05858; EC 3.1.4.11]
* PLCB1 (116461370): 1-phosphatidylinositol 4,5-bisphosphate phosphodiesterase beta-1 isoform X2 [K05858; EC 3.1.4.11]
* PLCB3 (116468938): 1-phosphatidylinositol 4,5-bisphosphate phosphodiesterase beta-3 [K05858; EC 3.1.4.11]
* PLCB2 (116481969): 1-phosphatidylinositol 4,5-bisphosphate phosphodiesterase beta-2 isoform X6 [K05858; EC 3.1.4.11]
* CREB1 (116810385): cyclic AMP-responsive element-binding protein 1 isoform X3 [K05870]
* PPP3R2 (116475348): calcineurin subunit B type 2 [K06268]
* PPP3R1 (116483520): calcineurin subunit B type 1 isoform X2 [K06268]
* ADCY5 (116466852): adenylate cyclase type 5 [K08045; EC 4.6.1.1]
* ADCY6 (116461805): adenylate cyclase type 6 [K08046; EC 4.6.1.1]
* AGT (116457859): angiotensinogen [K09821]
* AQP1 (116812595): aquaporin-1 [K09864]
* GUCY1A1 (116465546): guanylate cyclase soluble subunit alpha-1 [K12318; EC 4.6.1.2]
* GUCY1A2 (116476883): guanylate cyclase soluble subunit alpha-2 isoform X2 [K12318; EC 4.6.1.2]
* GUCY1B1 (116465566): guanylate cyclase soluble subunit beta-1 isoform X1 [K12319; EC 4.6.1.2]
* 116467487: LOW QUALITY PROTEIN: guanylate cyclase soluble subunit beta-2-like [K12319; EC 4.6.1.2]
* NPR1 (116469384): atrial natriuretic peptide receptor 1 isoform X1 [K12323; EC 4.6.1.2]
* NPPA (116812933): natriuretic peptides A [K12334]
* PDE3B (116476485): cGMP-inhibited 3',5'-cyclic phosphodiesterase 3B isoform X1 [K13296; EC 3.1.4.17]
* PDE1B (116480961): dual specificity calcium/calmodulin-dependent 3',5'-cyclic nucleotide phosphodiesterase 1B isoform X1 [K13755; EC 3.1.4.17]
* PDE1A (116810579): dual specificity calcium/calmodulin-dependent 3',5'-cyclic nucleotide phosphodiesterase 1A isoform X3 [K13755; EC 3.1.4.17]
* PDE1C (116812584): dual specificity calcium/calmodulin-dependent 3',5'-cyclic nucleotide phosphodiesterase 1C isoform X5 [K13755; EC 3.1.4.17]
* ORAI1 (116477786): calcium release-activated calcium channel protein 1 [K16056]
* EDN1 (116460172): endothelin-1 isoform X2 [K16366]
* EDN2 (116472274): endothelin-2 isoform X1 [K16367]
* PDE3A (116472753): LOW QUALITY PROTEIN: cGMP-inhibited 3',5'-cyclic phosphodiesterase 3A [K19021; EC 3.1.4.17]
* PRKG2 (116466333): cGMP-dependent protein kinase 2 [K19477; EC 2.7.11.12]

The pathway described above: Renin secretion - Hylobates moloch (silvery gibbon)
KEGG pathway hmh04924
Class: Organismal Systems > Endocrine system

The aspartyl-protease renin is the key regulator of the renin-angiotensin-aldosterone system, which is critically involved in extracellular fluid volume and blood pressure homeostasis of the body. Renin is synthesized, stored in, and released into circulation by the juxtaglomerular (JG) cells of the kidney. Secretion of renin from JG cells at the organ level is controlled by the four main mechanisms: the sympathetic nervous system, the local JG apparatus baroreflex, the macula densa mechanism, and several hormones acting locally within the JG apparatus. Renin secretion at the level of renal JG cells appears to be controlled mainly by classic second messengers, namely cAMP, cGMP, and free cytosolic calcium concentration. While cAMP generally stimulates renin release and the intracellular calcium concentration suppresses the exocytosis of renin, the effects of cGMP in the regulation of the renin system are more complex as it both may stimulate or inhibit renin release.
